A KEGG organism pathway
Organism: Actinobacillus pleuropneumoniae L20 (serotype 5b) (Prokaryotes > Bacteria > other Gammaproteobacteria > Actinobacillus)
The steps and any description are KEGG's general ones. This genome's genes are matched to them by orthology.

## Reactions
* L-Leucine <=> 4-Methyl-2-oxopentanoate. L-Leucine + 2-Oxoglutarate <=> 4-Methyl-2-oxopentanoate + L-Glutamate (R01090, EC 2.6.1.42). Catalysed by branched-chain amino acid aminotransferase: ilvE (APL_0072).
* Enzyme N6-(dihydrolipoyl)lysine => Enzyme N6-(lipoyl)lysine. Enzyme N6-(dihydrolipoyl)lysine + NAD+ <=> Enzyme N6-(lipoyl)lysine + NADH + H+ (R07618, EC 1.8.1.4). Catalysed by dihydrolipoyl dehydrogenase: lpdA (APL_0771).
* 2-Methylbut-2-enoyl-CoA => (2S,3S)-3-Hydroxy-2-methylbutanoyl-CoA. (2S,3S)-3-Hydroxy-2-methylbutanoyl-CoA <=> 2-Methylbut-2-enoyl-CoA + H2O (R04204, EC 4.2.1.17). Catalysed by 3-hydroxyacyl-CoA dehydrogenase / enoyl-CoA hydratase / 3-hydroxybutyryl-CoA epimerase: fadJ (APL_0888).
* (2S,3S)-3-Hydroxy-2-methylbutanoyl-CoA <=> 2-Methylacetoacetyl-CoA. (2S,3S)-3-Hydroxy-2-methylbutanoyl-CoA + NAD+ <=> 2-Methylacetoacetyl-CoA + NADH + H+ (R04203, EC 1.1.1.35). Catalysed by 3-hydroxyacyl-CoA dehydrogenase / enoyl-CoA hydratase / 3-hydroxybutyryl-CoA epimerase: fadJ.
* 2-Methylacetoacetyl-CoA => Propanoyl-CoA + Acetyl-CoA. Propanoyl-CoA + Acetyl-CoA <=> CoA + 2-Methylacetoacetyl-CoA (R00927, EC 2.3.1.16). Catalysed by acetyl-CoA acyltransferase: fadI (APL_0887).
* Acetyl-CoA <=> Acetoacetyl-CoA. 2 Acetyl-CoA <=> CoA + Acetoacetyl-CoA (R00238, EC 2.3.1.16). Catalysed by acetyl-CoA acyltransferase: fadI.
* 2-Methylprop-2-enoyl-CoA => (S)-3-Hydroxyisobutyryl-CoA. 2-Methylprop-2-enoyl-CoA + H2O <=> (S)-3-Hydroxyisobutyryl-CoA (R04224, EC 4.2.1.17). Catalysed by 3-hydroxyacyl-CoA dehydrogenase / enoyl-CoA hydratase / 3-hydroxybutyryl-CoA epimerase: fadJ.
* (S)-3-Hydroxyisobutyrate <=> (S)-Methylmalonate semialdehyde. (S)-3-Hydroxyisobutyrate + NAD+ <=> (S)-Methylmalonate semialdehyde + NADH + H+ (R05066, EC 1.1.1.31). Catalysed by 3-hydroxyisobutyrate dehydrogenase: APL_1197.
* (S)-Methylmalonate semialdehyde => Methylmalonate. (S)-Methylmalonate semialdehyde + NAD+ + H2O <=> Methylmalonate + NADH + H+ (R03869, EC 1.2.1.3). Catalysed by aldehyde dehydrogenase (NAD+): aldA (APL_2011).
* 3-Methylcrotonyl-CoA <=> 3-Hydroxyisovaleryl-CoA. 3-Hydroxyisovaleryl-CoA <=> 3-Methylcrotonyl-CoA + H2O (R04137, EC 4.2.1.17). Catalysed by 3-hydroxyacyl-CoA dehydrogenase / enoyl-CoA hydratase / 3-hydroxybutyryl-CoA epimerase: fadJ.
* L-Valine <=> 3-Methyl-2-oxobutanoic acid. L-Valine + 2-Oxoglutarate <=> 3-Methyl-2-oxobutanoic acid + L-Glutamate (R01214, EC 2.6.1.42). Catalysed by branched-chain amino acid aminotransferase: ilvE.
* L-Isoleucine <=> (S)-3-Methyl-2-oxopentanoic acid. L-Isoleucine + 2-Oxoglutarate <=> (S)-3-Methyl-2-oxopentanoic acid + L-Glutamate (R02199, EC 2.6.1.42). Catalysed by branched-chain amino acid aminotransferase: ilvE.

Name of this pathway: Valine, leucine and isoleucine degradation - Actinobacillus pleuropneumoniae L20 (serotype 5b)
KEGG pathway apl00280
Class: Metabolism > Amino acid metabolism
